Siroheme biosynthesis in Kitasatospora setae KM-6054

Class: Porphyrin-containing compound metabolism. Proteins placed by automatic annotation (unreviewed entries).

Sub-pathway: sirohydrochlorin from precorrin-2
Step 1 of 1: precorrin-2 dehydrogenase (EC 1.3.1.76). Genes: cysG (KSE_14760, E4N7X2)
  precorrin-2 + NAD(+) = sirohydrochlorin + NADH + 2 H(+) [RHEA:15613]
